Organism: Carica papaya
Source: MapMan bin assignment (PLAZA 5.0)

Genes assigned to this bin (1):
- Cpa.g.sc158.10

MapMan bin: Cell wall organisation > lignin > monolignol glycosylation and deglycosylation > coniferyl-alcohol glucosyltransferase
Identifier: 21.6.3.1
Parent bin: Cell wall organisation > lignin > monolignol glycosylation and deglycosylation
